EMBL GEMs Desulfovibrio mexicanus DSM 13116: Aromatic Compound degradation
Organism: Desulfovibrio mexicanus DSM 13116
11 reactions and 1 gene.
The model file names no subsystems; reactions are grouped by the subsystem or pathway that their identifiers have in BiGG, VMH, KEGG or MetaCyc, so a group may be only a fragment of its pathway.

reaction | equation | compartment | EC | gene rule | PMID
BCOALIG: Benzoate CoA ligase | ATP + CoA + 4 H+ + Benzoate -> AMP + Diphosphate + Benzoyl-CoA | cytosol | 6.2.1.25 | WP_089272506.1 | -
BSCT: Benzoylsuccinyl-CoA thiolase | CoA + 4 H+ + O-Succinylbenzoyl-CoA <-> Succinyl-CoA + Benzoyl-CoA | cytosol | - | - | -
BZSCT: Benzylsuccinate CoA-transferase | Succinyl-CoA + Benzylsuccinate <-> Succinate + Benzylsuccinyl-CoA | cytosol | 2.8.3.15 | - | -
SUCBZT2: Succinyl:4-hydroxybenzoate CoA transferase | 4-Hydroxybenzoate + Succinyl-CoA <-> Succinate + 4 hydroxybenoyl CoA | cytosol | - | - | -
BCOALIG2: 4-hydroxybenzoate--coenzyme A ligase | 4-Hydroxybenzoate + ATP + CoA -> AMP + Diphosphate + 4 hydroxybenoyl CoA | cytosol | 6.2.1.27 | WP_089272506.1 | -
BZSCD: Benzylsuccinyl-CoA dehydrogenase | FADH2 + E-Phenylitaconyl-CoA -> FAD + Benzylsuccinyl-CoA | cytosol | - | - | -
BZSS: Benzylsuccinate synthase | Fumarate + Toluene <-> Benzylsuccinate | cytosol | 4.1.99.11 | - | -
CREStex: P-cresol transport vis diffusion (extra-organism to periplasm) | P-Cresol [periplasm] <-> P-Cresol [extracellular space] | several | - | - | -
PCMEH2pp: P-cresol methylhydroxylase (membrane bound, enzyme) | H2O + P-Cresol + 2 Periplasmic cytochromes c type oxidized -> 2 H+ + 4-Hydroxy-benzyl alcohol + 2 Periplasmic cytochromes c type - reduced | periplasm | - | - | -
PICH: Phenylitaconyl-CoA hydratase | H2O + E-Phenylitaconyl-CoA <-> (Hydroxymethylphenyl)succinyl-CoA | cytosol | 4.2.1.- | - | -
HMPSCD: 2-[hydroxy(phenyl)methyl]-succinyl-CoA dehydrogenase | NAD+ + (Hydroxymethylphenyl)succinyl-CoA <-> H+ + NADH + O-Succinylbenzoyl-CoA | cytosol | - | - | -